UDP-alpha-D-xylose biosynthesis in Geomonas silvestris

Class: Nucleotide-sugar biosynthesis. Proteins placed by automatic annotation (unreviewed entries).

Other members. Genes: uxs (GMST_01370, A0A6V8MCW7)
